Organism: Hordeum vulgare
Source: MapMan bin assignment (PLAZA 5.0)

Genes assigned to this bin (6):
Horvu_MOREX_1H01G176400, Horvu_MOREX_2H01G029700, Horvu_MOREX_5H01G486500, Horvu_MOREX_7H01G737300, Horvu_MOREX_2H01G004400, Horvu_MOREX_7H01G737400

MapMan bin: Phytohormone action > gibberellin > biosynthesis > ent-copalyl diphosphate synthase
Identifier: 11.6.1.1
Parent bin: Phytohormone action > gibberellin > biosynthesis
